A KEGG organism pathway
Organism: Actinacidiphila reveromycinica (Prokaryotes > Bacteria > Actinomycetota > Actinacidiphila)
The steps and any description are KEGG's general ones. This genome's genes are matched to them by orthology.

Reactions:
  L-Tryptophan => L-Formylkynurenine. L-Tryptophan + Oxygen <=> L-Formylkynurenine (R00678, EC 1.13.11.11). Catalysed by tryptophan 2,3-dioxygenase: RVR_5583.
  3-Hydroxy-L-kynurenine => 3-Hydroxyanthranilate. 3-Hydroxy-L-kynurenine + H2O <=> 3-Hydroxyanthranilate + L-Alanine (R02668, EC 3.7.1.3). Catalysed by kynureninase: RVR_5584.
  L-Tryptophan => Indole. L-Tryptophan + H2O <=> Indole + Pyruvate + Ammonia (R00673, EC 4.1.99.1). Catalysed by tryptophanase: RVR_4275.
  3-Hydroxyanthranilate => Cinnavalininate. 2 3-Hydroxyanthranilate + 4 Oxygen <=> Cinnavalininate + 2 Superoxide + 2 Hydrogen peroxide + 2 H+ (R02670, EC 1.11.1.21, 1.11.1.6). Catalysed by catalase: RVR_279; catalase-peroxidase: RVR_4742.
  Indole-3-acetaldehyde => Indole-3-acetate. Indole-3-acetaldehyde + NAD+ + H2O <=> Indole-3-acetate + NADH + H+ (R02678, EC 1.2.1.3). Catalysed by aldehyde dehydrogenase (NAD+): RVR_1777, RVR_6442, RVR_8780.
  L-Formylkynurenine => Formylanthranilate. L-Formylkynurenine + H2O <=> Formylanthranilate + L-Alanine (R03936, EC 3.7.1.3). Catalysed by kynureninase: RVR_5584.
  L-Kynurenine => Anthranilate. L-Kynurenine + H2O <=> Anthranilate + L-Alanine (R00987, EC 3.7.1.3). Catalysed by kynureninase: RVR_5584.
  2-Oxoadipate => Glutaryl-CoA. 2-Oxoadipate + CoA + NAD+ <=> Glutaryl-CoA + CO2 + NADH + H+ (R01933, EC 1.2.1.-). Catalysed by dihydrolipoyl dehydrogenase: RVR_2353.
  Glutaryl-CoA => Crotonoyl-CoA. Glutaryl-CoA + Electron-transferring flavoprotein <=> Crotonoyl-CoA + Reduced electron-transferring flavoprotein + CO2 (R02488, EC 1.3.8.6). Catalysed by glutaryl-CoA dehydrogenase: RVR_1801.
  Crotonoyl-CoA => (S)-3-Hydroxybutanoyl-CoA. (S)-3-Hydroxybutanoyl-CoA <=> Crotonoyl-CoA + H2O (R03026, EC 4.2.1.17). Catalysed by enoyl-CoA hydratase: RVR_7286; 3-hydroxyacyl-CoA dehydrogenase / enoyl-CoA hydratase / 3-hydroxybutyryl-CoA epimerase: RVR_9135.
  (S)-3-Hydroxybutanoyl-CoA => Acetoacetyl-CoA. (S)-3-Hydroxybutanoyl-CoA + NAD+ <=> Acetoacetyl-CoA + NADH + H+ (R01975, EC 1.1.1.35). Catalysed by 3-hydroxyacyl-CoA dehydrogenase / enoyl-CoA hydratase / 3-hydroxybutyryl-CoA epimerase: RVR_9135.
  Acetoacetyl-CoA => Acetyl-CoA. 2 Acetyl-CoA <=> CoA + Acetoacetyl-CoA (R00238, EC 2.3.1.9). Catalysed by acetyl-CoA C-acetyltransferase: RVR_3645, RVR_6013, RVR_7218, RVR_8704, RVR_9133.
  5-Hydroxyindoleacetaldehyde => 5-Hydroxyindoleacetate. 5-Hydroxyindoleacetaldehyde + NAD+ + H2O <=> 5-Hydroxyindoleacetate + H+ + NADH (R04903, EC 1.2.1.3). Catalysed by aldehyde dehydrogenase (NAD+): RVR_1777, RVR_6442, RVR_8780.

Name of this pathway: Tryptophan metabolism - Actinacidiphila reveromycinica
KEGG pathway arev00380
Class: Metabolism > Amino acid metabolism
